A KEGG organism pathway
Organism: Tardiphaga sp. 709 (Prokaryotes > Bacteria > Alphaproteobacteria > Tardiphaga)
Derived from the reference map by orthology, which does not show that the pathway is active here.
Only part of this genome's gene assignments is listed here.

Interactions and regulation (reference wiring, genes placed by orthology):
  Key: -> activation, -| inhibition, => induced expression, =| repressed expression, --- binding, -+- dissociation, ..> indirect effect, -/- lost interaction, ... state change.
  moaD --- moeB

Genes:
  thiS (RSO67_26715): sulfur carrier protein [K03154]
  moaD (RSO67_23700): sulfur-carrier protein [K03636]
  moaC (RSO67_00455): cyclic pyranopterin monophosphate synthase [K03637; EC 4.6.1.17]
  moaB (RSO67_22305): molybdopterin adenylyltransferase [K03638; EC 2.7.7.75]
  moaA (RSO67_28800): GTP 3',8-cyclase [K03639; EC 4.1.99.22]
  RSO67_26090: sulfurtransferase TusA family protein [K04085; EC 2.8.1.-]
  moeB (RSO67_18425): molybdopterin-synthase adenylyltransferase [K21029; EC 2.7.7.80]

The pathway described above: Sulfur relay system - Tardiphaga sp. 709
KEGG pathway tard04122
Class: Genetic Information Processing > Folding, sorting and degradation
